Pathway: D-Amino acid metabolism - Orrella dioscoreae
KEGG pathway odi00470
Organism: Orrella dioscoreae (Prokaryotes > Bacteria > Betaproteobacteria > Orrella)
Derived from the reference map by orthology, which does not show that the pathway is active here.
Class: Metabolism > Metabolism of other amino acids

Reactions:
2,5-Dioxopentanoate => 2-Oxoglutarate. 2,5-Dioxopentanoate + NADP+ + H2O <=> 2-Oxoglutarate + NADPH + H+ (R00264, EC 1.2.1.26). Catalysed by 2,5-dioxopentanoate dehydrogenase: ODI_R3949, ODI_R4402.
L-Alanine <=> D-Alanine (R00401, EC 5.1.1.1). Catalysed by alanine racemase: ODI_R1716.
D-Alanine => D-Alanyl-D-alanine. ATP + 2 D-Alanine <=> ADP + Orthophosphate + D-Alanyl-D-alanine (R01150, EC 6.3.2.4). Catalysed by D-alanine-D-alanine ligase: ODI_R0946.
D-Glutamate => UDP-N-acetylmuramoyl-L-alanyl-D-glutamate. ATP + UDP-N-acetylmuramoyl-L-alanine + D-Glutamate <=> ADP + Orthophosphate + UDP-N-acetylmuramoyl-L-alanyl-D-glutamate (R02783, EC 6.3.2.9). Catalysed by UDP-N-acetylmuramoylalanine--D-glutamate ligase: ODI_R0942.
L-Glutamate <=> D-Glutamate (R00260, EC 5.1.1.3). Catalysed by glutamate racemase: ODI_R0863.
D-Serine <=> Pyruvate. D-Serine <=> Pyruvate + Ammonia (R00221, EC 4.3.1.18). Catalysed by D-serine dehydratase: ODI_R4060.
D-Phenylalanine => Phenylpyruvate. D-Phenylalanine + H2O + Quinone <=> Phenylpyruvate + Ammonia + Hydroquinone (R01374, EC 1.4.5.1). Catalysed by D-amino-acid dehydrogenase: ODI_R0524, ODI_R1715, ODI_R1928, ODI_R2516, ODI_R3952.
L-Proline <=> D-Proline (R01255, EC 5.1.1.4). Catalysed by proline racemase: ODI_R0559.
D-Threonine <=> Acetaldehyde + Glycine. D-Threonine <=> Glycine + Acetaldehyde (R08195, EC 4.1.2.42). Catalysed by D-threonine aldolase: ODI_R0236.
LL-2,6-Diaminoheptanedioate <=> meso-2,6-Diaminoheptanedioate (R02735, EC 5.1.1.7). Catalysed by diaminopimelate epimerase: ODI_R4286.
meso-2,6-Diaminoheptanedioate => L-Lysine. meso-2,6-Diaminoheptanedioate <=> L-Lysine + CO2 (R00451, EC 4.1.1.20). Catalysed by diaminopimelate decarboxylase: ODI_R2449.
